Organism: Persephonella marina EX-H1, genome GCF_000021565.1 (Aquificota); 9 of 16 orthologous groups of one pathway present.

- RsmA, 16S rRNA A1518 and A1519 N6-dimethyltransferase RsmA/KsgA/DIM1 (COG0030; EC 2.1.1.182): PERMA_RS02610 (WP_012675737.1, 265 aa)
- RsmD, 16S rRNA G966 N2-methylase RsmD (COG0742; EC 2.1.1.171): PERMA_RS08700 (WP_012676254.1, 152 aa)
- RsmE, 16S rRNA U1498 N3-methylase RsmE (COG1385; EC 2.1.1.193): PERMA_RS02280 (WP_015899031.1, 234 aa)
- RsmG, 16S rRNA G527 N7-methylase RsmG (COG0357; EC 2.1.1.170): PERMA_RS07970 (WP_012676038.1, 208 aa)
- RmsH, 16S rRNA C1402 N4-methylase RsmH (COG0275; EC 2.1.1.199): PERMA_RS03370 (WP_015898918.1, 293 aa)
- RsmI, 16S rRNA C1402 (ribose-2'-O) methylase RsmI (COG0313; EC 2.1.1.198): PERMA_RS03890 (WP_012676209.1, 277 aa)
- RimM, 16S rRNA maturation factor RimM (COG0806): PERMA_RS09760 (WP_012675613.1, 169 aa)
- RsuA, 16S rRNA U516 or 23S rRNA U2605 pseudouridylate synthase RsuA (COG1187; EC 5.4.99.19): PERMA_RS05105 (WP_012676293.1, 241 aa), PERMA_RS07920 (WP_012676276.1, 180 aa)
- YbeY, 16S rRNA maturation RNase YbeY (COG0319): PERMA_RS09750 (WP_012676365.1, 153 aa)
Not found in this genome: RsmB (COG0144), RsmC (COG2813), IMP4 (COG2136), Nop10 (COG2260), Tsr3 (COG2042), GAR1 (COG3277), RlmE (COG0293)

Pathway or system: 16S rRNA modification.
